Organism: Solanum lycopersicum
Source: MapMan bin assignment (MapMan store resource 539)

Genes assigned to this bin (30):
Solyc02g069320, Solyc11g044360, LOC101267870, LOC101266630, Solyc11g022600, LOC101251063, Solyc04g072490, Solyc11g017430, Solyc05g007840, LOC101255820, LOC101255083, LOC101249514, LOC101250346, LOC101250749, Solyc12g010650, Solyc11g017050, Solyc03g124040, LOC101247175, Solyc04g051880, Solyc04g072510, Solyc04g072520, Solyc03g081300, LOC101244846, LOC101248094, LOC101259687,
Solyc04g072530, LOC101266869, Solyc04g072540, LOC101266172, LOC101268097

MapMan bin: RNA biosynthesis > organelle machinery > transcriptional regulation > transcription factor (mTERF)
Identifier: 15.6.2.2
Parent bin: RNA biosynthesis > organelle machinery > transcriptional regulation
